Pathway: N-Glycan biosynthesis - Macrobrachium rosenbergii (giant freshwater prawn)
KEGG pathway mrj00510
Organism: Macrobrachium rosenbergii (giant freshwater prawn) (Eukaryotes > Animals > other Arthropods > Crustaceans)
Projected from a reference pathway through KEGG orthologs, so not all of it need apply to this organism.
Only part of this genome's gene assignments is listed here.
Class: Metabolism > Glycan biosynthesis and metabolism

N-glycans or asparagine-linked glycans are major constituents of glycoproteins in eukaryotes. N-glycans are covalently attached to asparagine with the consensus sequence of Asn-X-Ser/Thr by an N-glycosidic bond, GlcNAc b1- Asn. Biosynthesis of N-glycans begins on the cytoplasmic face of the ER membrane with the transferase reaction of UDP-GlcNAc and the lipid-like precursor P-Dol (dolichol phosphate) to generate GlcNAc a1- PP-Dol. After sequential addition of monosaccharides by ALG glycosyltransferases, the N-glycan precursor is attached by the OST (oligosaccharyltransferase) complex to the polypeptide chain that is being synthesized and translocated through the ER membrane. The protein-bound N-glycan precursor is subsequently trimmed, extended, and modified in the ER and Golgi by a complex series of reactions catalyzed by membrane-bound glycosidases and glycosyltransferases. N-glycans thus synthesized are classified into three types: high-mannose type, complex type, and hybrid type. Defects in N-glycan biosynthesis lead to a variety of human diseases known as congenital disorders of glycosylation.

N-glycan precursor trimming (module M00073, complete in this genome):
1) (Glc)3 (GlcNAc)2 (Man)9 (Asn)1 => (Glc)2 (GlcNAc)2 (Man)9 (Asn)1. H2O + G00009 <=> beta-D-Glucose + G00171 (R05979, EC 3.2.1.106). Catalysed by mannosyl-oligosaccharide glucosidase: 136854929.
2) (Glc)2 (GlcNAc)2 (Man)9 (Asn)1 => (Glc)1 (GlcNAc)2 (Man)9 (Asn)1. H2O + G00171 <=> D-Glucose + G00010 (R05980, EC 3.2.1.207). Catalysed by mannosyl-oligosaccharide alpha-1,3-glucosidase: GCS2alpha (136846299).
3) (Glc)1 (GlcNAc)2 (Man)9 (Asn)1 => (GlcNAc)2 (Man)9 (Asn)1. H2O + G00010 <=> D-Glucose + G00011 (R05981, EC 3.2.1.207). Catalysed by mannosyl-oligosaccharide alpha-1,3-glucosidase: GCS2alpha.
4) (GlcNAc)2 (Man)9 (Asn)1 => (GlcNAc)2 (Man)8 (Asn)1. H2O + G00011 <=> D-Mannose + G10694 (R06722, EC 3.2.1.209). Catalysed by endoplasmic reticulum Man9GlcNAc2 1,2-alpha-mannosidase: alpha-Man-Ib (136826755).
5) (GlcNAc)2 (Man)8 (Asn)1 => (GlcNAc)2 (Man)5 (Asn)1. G10694 + 3 H2O <=> G00012 + 3 D-Mannose (R12479, EC 3.2.1.113). Catalysed by mannosyl-oligosaccharide alpha-1,2-mannosidase: 136834045, alpha-Man-Ia (136834230).

N-glycan precursor biosynthesis (module M00055, partly present):
1) Dolichyl phosphate => N-Acetyl-D-glucosaminyldiphosphodolichol. UDP-N-acetyl-alpha-D-glucosamine + Dolichyl phosphate <=> UMP + N-Acetyl-D-glucosaminyldiphosphodolichol (R05969, EC 2.7.8.15). Catalysed by UDP-N-acetylglucosamine--dolichyl-phosphate N-acetylglucosaminephosphotransferase: Alg7 (136829952).
2) N-Acetyl-D-glucosaminyldiphosphodolichol => N,N'-Chitobiosyldiphosphodolichol. Reaction R05970.
3) N,N'-Chitobiosyldiphosphodolichol => (GlcNAc)2 (Man)1 (PP-Dol)1. GDP-D-mannose + N,N'-Chitobiosyldiphosphodolichol <=> GDP + G00003 (R05972, EC 2.4.1.142). Catalysed by beta-1,4-mannosyltransferase: Alg1 (136836398).
4) (GlcNAc)2 (Man)1 (PP-Dol)1 => (GlcNAc)2 (Man)2 (PP-Dol)1. GDP-D-mannose + G00003 <=> GDP + G00004 (R05973, EC 2.4.1.132). Catalysed by alpha-1,3/alpha-1,6-mannosyltransferase: Alg2 (136847650).
5) (GlcNAc)2 (Man)2 (PP-Dol)1 => (GlcNAc)2 (Man)3 (PP-Dol)1. GDP-D-mannose + G00004 <=> GDP + G00005 (R06238, EC 2.4.1.257). Catalysed by alpha-1,3/alpha-1,6-mannosyltransferase: Alg2.
6) (GlcNAc)2 (Man)3 (PP-Dol)1 => (GlcNAc)2 (Man)4 (PP-Dol)1. G00005 + GDP-D-mannose <=> G10526 + GDP (R06127, EC 2.4.1.131). Catalysed by alpha-1,2-mannosyltransferase: Alg11 (136829325).
7) (GlcNAc)2 (Man)4 (PP-Dol)1 => (GlcNAc)2 (Man)5 (PP-Dol)1. G10526 + GDP-D-mannose <=> G00006 + GDP (R06128, EC 2.4.1.131). Catalysed by alpha-1,2-mannosyltransferase: Alg11.
8) (GlcNAc)2 (Man)5 (PP-Dol)1 => (GlcNAc)2 (Man)6 (PP-Dol)1. Dolichyl phosphate D-mannose + G00006 <=> Dolichyl phosphate + G10595 (R06258, EC 2.4.1.258). Catalysed by alpha-1,3-mannosyltransferase: Alg3 (136825243).
9) (GlcNAc)2 (Man)6 (PP-Dol)1 => (GlcNAc)2 (Man)7 (PP-Dol)1. Dolichyl phosphate D-mannose + G10595 <=> Dolichyl phosphate + G10596 (R06259, EC 2.4.1.259). Catalysed by alpha-1,2-mannosyltransferase: Alg9 (136856343).
10) (GlcNAc)2 (Man)7 (PP-Dol)1 => (GlcNAc)2 (Man)8 (PP-Dol)1. Dolichyl phosphate D-mannose + G10596 <=> Dolichyl phosphate + G10597 (R06260, EC 2.4.1.260). Catalysed by alpha-1,6-mannosyltransferase: Alg12 (136843255).
11) (GlcNAc)2 (Man)8 (PP-Dol)1 => (GlcNAc)2 (Man)9 (PP-Dol)1. Dolichyl phosphate D-mannose + G10597 <=> Dolichyl phosphate + G00007 (R06261, EC 2.4.1.261). Catalysed by alpha-1,2-mannosyltransferase: Alg9.
12) From the substrate of step 1: Dolichyl phosphate => Dolichyl beta-D-glucosyl phosphate. UDP-glucose + Dolichyl phosphate <=> UDP + Dolichyl beta-D-glucosyl phosphate (R01005, EC 2.4.1.117). Catalysed by dolichyl-phosphate beta-glucosyltransferase: wol (136855598).
13) Dolichyl beta-D-glucosyl phosphate + (GlcNAc)2 (Man)9 (PP-Dol)1 => (Glc)1 (GlcNAc)2 (Man)9 (PP-Dol)1. Dolichyl D-glucosyl phosphate + G00007 <=> Dolichyl phosphate + G10598 (R06262, EC 2.4.1.267). Catalysed by alpha-1,3-glucosyltransferase: gny (136830284).
14) (Glc)1 (GlcNAc)2 (Man)9 (PP-Dol)1 => (Glc)2 (GlcNAc)2 (Man)9 (PP-Dol)1. Dolichyl D-glucosyl phosphate + G10598 <=> Dolichyl phosphate + G10599 (R06263, EC 2.4.1.265). Catalysed by alpha-1,3-glucosyltransferase: xit (136850623).
15) (Glc)2 (GlcNAc)2 (Man)9 (PP-Dol)1 => (Glc)3 (GlcNAc)2 (Man)9 (PP-Dol)1. Dolichyl D-glucosyl phosphate + G10599 <=> Dolichyl phosphate + G00008 (R06264, EC 2.4.1.256). Catalysed by alpha-1,2-glucosyltransferase: Alg10 (136846086).

N-glycan biosynthesis, complex type (module M00075, partly present):
1) (GlcNAc)3 (Man)5 (Asn)1 => (GlcNAc)3 (Man)3 (Asn)1. G00013 + 2 H2O <=> G00014 + 2 alpha-D-Mannose (R05984, EC 3.2.1.114). Catalysed by alpha-mannosidase II: 136838536.
2) (GlcNAc)3 (Man)3 (Asn)1 => (GlcNAc)4 (Man)3 (Asn)1. UDP-N-acetyl-D-glucosamine + G00014 <=> UDP + G00015 (R05985, EC 2.4.1.143). Catalysed by alpha-1,6-mannosyl-glycoprotein beta-1,2-N-acetylglucosaminyltransferase: 136836451, 136841873, 136853491.
3) (GlcNAc)4 (Man)3 (Asn)1 => (GlcNAc)5 (Man)3 (Asn)1. UDP-N-acetyl-D-glucosamine + G00015 <=> UDP + G00019 (R05986, EC 2.4.1.144). Catalysed by beta-1,4-mannosyl-glycoprotein beta-1,4-N-acetylglucosaminyltransferase: 136834899, 136835471.
4) From the product of step 2: (GlcNAc)4 (Man)3 (Asn)1 => (GlcNAc)5 (Man)3 (Asn)1. UDP-N-acetyl-D-glucosamine + G00015 <=> UDP + G00020 (R05987, EC 2.4.1.145). Catalysed by alpha-1,3-mannosylglycoprotein beta-1,4-N-acetylglucosaminyltransferase A/B: Mgat4a (136836267).
5) (GlcNAc)5 (Man)3 (Asn)1 => (GlcNAc)6 (Man)3 (Asn)1. Reaction R05991.
6) (GlcNAc)6 (Man)3 (Asn)1 => (GlcNAc)7 (Man)3 (Asn)1. UDP-N-acetyl-D-glucosamine + G00021 <=> UDP + G00022 (R05992, EC 2.4.1.201). Catalysed by alpha-1,3-mannosylglycoprotein beta-1,4-N-acetylglucosaminyltransferase C: 136825637, 136825720.
7) From the product of step 2: (GlcNAc)4 (Man)3 (Asn)1 => Core fucose. GDP-L-fucose + G00015 <=> GDP + Core fucose (R05988, EC 2.4.1.68). Catalysed by glycoprotein 6-alpha-L-fucosyltransferase: FucT6 (136843904).
8) Core fucose => (Gal)2 (GlcNAc)4 (LFuc)1 (Man)3 (Asn)1. Reaction R05989.
9) (Gal)2 (GlcNAc)4 (LFuc)1 (Man)3 (Asn)1 => DS 3. Reaction R05990.

Further reactions:
- (Glc)3 (GlcNAc)2 (Man)9 (PP-Dol)1 + Protein asparagine => Dolichyl diphosphate + (Glc)3 (GlcNAc)2 (Man)9 (Asn)1. Protein asparagine + G00008 <=> Dolichyl diphosphate + G00009 (R05976, EC 2.4.99.18). Catalysed by dolichyl-diphosphooligosaccharide---protein glycosyltransferase: Stt3A (136834338), Stt3B (136838868); dolichyl-diphosphooligosaccharide---protein glycosyltransferase subunit 1 (ribophorin I): 136847420; dolichyl-diphosphooligosaccharide---protein glycosyltransferase subunit 2 (ribophorin II): OstDelta (136834995); dolichyl-diphosphooligosaccharide---protein glycosyltransferase subunit DDOST/WBP1: Ost48 (136856390); dolichyl-diphosphooligosaccharide---protein glycosyltransferase subunit MAGT1/TUSC3: Ostgamma (136851330); oligosaccharyltransferase complex subunit OSTC: 136836581; transmembrane protein 258: kud (136832772); dolichyl-diphosphooligosaccharide--protein glycosyltransferase subunit KCP2: 136845948.
- Dolichol => Dolichyl phosphate. CTP + Dolichol <=> CDP + Dolichyl phosphate (R01018, EC 2.7.1.108). Catalysed by dolichol kinase: Dolk (136848062).
- GDP-mannose + Dolichyl phosphate => Dolichyl phosphate D-mannose. GDP-mannose + Dolichyl phosphate <=> GDP + Dolichyl phosphate D-mannose (R01009, EC 2.4.1.83). Catalysed by dolichol-phosphate mannosyltransferase: Dpm1 (136829382).
- (GlcNAc)2 (Man)5 (Asn)1 => (GlcNAc)3 (Man)5 (Asn)1. UDP-N-acetyl-D-glucosamine + G00012 <=> UDP + G00013 (R05983, EC 2.4.1.101). Catalysed by alpha-1,3-mannosyl-glycoprotein beta-1,2-N-acetylglucosaminyltransferase: Mgat1 (136825332).
- Dolichyl diphosphate => Dolichyl phosphate. Dolichyl diphosphate + H2O <=> Dolichyl phosphate + Orthophosphate (R01004, EC 3.6.1.43). Catalysed by dolichyldiphosphatase: 136847747.
- Polyprenol => Dolichol. Dolichol + NADP+ <=> Polyprenol + NADPH + H+ (R12299, EC 1.3.1.94). Catalysed by 3-oxo-5-alpha-steroid 4-dehydrogenase 3 / polyprenol reductase: 136825526.
- Polyprenol => ditrans,polycis-Polyprenal. Polyprenol + NAD+ <=> ditrans,polycis-Polyprenal + NADH + H+ (R13402, EC 1.1.1.441). Catalysed by polyprenol dehydrogenase [NAD(P)H]: 136853355.
- ditrans,polycis-Polyprenal => Dolichal. Dolichal + NADP+ <=> ditrans,polycis-Polyprenal + NADPH + H+ (R13444, EC 1.3.1.94). Catalysed by 3-oxo-5-alpha-steroid 4-dehydrogenase 3 / polyprenol reductase: 136825526.
- Dolichal => Dolichol. Dolichol + NADP+ <=> Dolichal + NADPH + H+ (R13403, EC 1.1.1.441). Catalysed by polyprenol dehydrogenase [NAD(P)H]: 136853355.

Interactions and regulation (reference wiring, genes placed by orthology):
- Key: -> activation, -| inhibition, => induced expression, =| repressed expression, --- binding, -+- dissociation, ..> indirect effect, -/- lost interaction, ... state change.
- alpha-Man-Ib is linked to 136834045 [MAN1A_C]/alpha-Man-Ia (relation type not given)
- 136834045 [MAN1A_C]/alpha-Man-Ia is linked to Mgat1 (relation type not given)

Modules complete in this genome:
- N-glycan precursor trimming (M00073)
